A KEGG organism pathway
Organism: Gottfriedia acidiceleris (Prokaryotes > Bacteria > Bacilli > Gottfriedia)
The steps and any description are KEGG's general ones. This genome's genes are matched to them by orthology.

Genes:
recJ (MY490_05500): single-stranded-DNA-specific exonuclease RecJ [K07462; EC 3.1.-.-]
MY490_10090: DHH family phosphoesterase [K07462; EC 3.1.-.-]
MY490_09570: single-stranded DNA-binding protein [K03111]
ssb (MY490_21950): single-stranded DNA-binding protein [K03111]
recF (MY490_00020): DNA replication/repair protein RecF [K03629]
recO (MY490_07315): DNA repair protein RecO [K03584]
recR (MY490_00155): recombination mediator RecR [K06187]
recA (MY490_14330): recombinase RecA [K03553]
polA (MY490_04600): DNA polymerase I [K02335; EC 2.7.7.7]
ruvA (MY490_05440): Holliday junction branch migration protein RuvA [K03550]
ruvB (MY490_05445): Holliday junction branch migration DNA helicase RuvB [K03551; EC 5.6.2.4]
recG (MY490_14720): ATP-dependent DNA helicase RecG [K03655; EC 5.6.2.4]
MY490_05610: ATP-dependent RecD-like DNA helicase [K03581; EC 3.1.11.5]
dnaE (MY490_04515): DNA polymerase III subunit alpha [K02337; EC 2.7.7.7]
MY490_14525: PolC-type DNA polymerase III [K03763; EC 2.7.7.7]
dnaN (MY490_00010): DNA polymerase III subunit beta [K02338; EC 2.7.7.7]
dnaX (MY490_00145): DNA polymerase III subunit gamma/tau [K02343; EC 2.7.7.7]
holA (MY490_05830): DNA polymerase III subunit delta [K02340; EC 2.7.7.7]
holB (MY490_00210): DNA polymerase III subunit delta' [K02341; EC 2.7.7.7]
MY490_10235: 3'-5' exonuclease [K02342; EC 2.7.7.7]
priA (MY490_14800): primosomal protein N' [K04066; EC 5.6.2.4]

The pathway described above: Homologous recombination - Gottfriedia acidiceleris
KEGG pathway gaj03440
Class: Genetic Information Processing > Replication and repair

Homologous recombination (HR) is essential for the accurate repair of DNA double-strand breaks (DSBs), potentially lethal lesions. HR takes place in the late S-G2 phase of the cell cycle and involves the generation of a single-stranded region of DNA, followed by strand invasion, formation of a Holliday junction, DNA synthesis using the intact strand as a template, branch migration and resolution. It is investigated that RecA/Rad51 family proteins play a central role. The breast cancer susceptibility protein Brca2 and the RecQ helicase BLM (Bloom syndrome mutated) are tumor suppressors that maintain genome integrity, at least in part, through HR.
